Glyoxylate cycle in Corynebacterium sanguinis

Class: Carbohydrate metabolism. Proteins placed by automatic annotation (unreviewed entries).

Sub-pathway: (S)-malate from isocitrate
Step 2 of 2: malate synthase (EC 2.3.3.9). Genes: glcB (H0H28_02675, A0A838WZ41)
  glyoxylate + acetyl-CoA + H2O = (S)-malate + CoA + H(+) [RHEA:18181]
